A KEGG organism pathway
Organism: Campylobacter helveticus (Prokaryotes > Bacteria > Campylobacterota > Campylobacter)
Genes are placed on KEGG's reference pathway by orthology. The organism may not use every step.

Reaction sequence 1
Step 1: Oxaloacetate => Phosphoenolpyruvate. ATP + Oxaloacetate <=> ADP + Phosphoenolpyruvate + CO2 (R00341, EC 4.1.1.49). Catalysed by phosphoenolpyruvate carboxykinase (ATP): pckA (CHELV3228_1407).
Step 2: Phosphoenolpyruvate <=> 2-Phospho-D-glycerate. 2-Phospho-D-glycerate <=> Phosphoenolpyruvate + H2O (R00658, EC 4.2.1.11). Catalysed by enolase 1/2/3: eno (CHELV3228_0093).
Step 3: 2-Phospho-D-glycerate <=> 3-Phospho-D-glycerate (R01518, EC 5.4.2.12). Catalysed by 2,3-bisphosphoglycerate-independent phosphoglycerate mutase: pgm (CHELV3228_1239).
Step 4: 3-Phospho-D-glycerate <=> 3-Phospho-D-glyceroyl phosphate. ATP + 3-Phospho-D-glycerate <=> ADP + 3-Phospho-D-glyceroyl phosphate (R01512, EC 2.7.2.3). Catalysed by phosphoglycerate kinase: pgk (CHELV3228_0162).
Step 5: 3-Phospho-D-glyceroyl phosphate <=> D-Glyceraldehyde 3-phosphate. D-Glyceraldehyde 3-phosphate + Orthophosphate + NAD+ <=> 3-Phospho-D-glyceroyl phosphate + NADH + H+ (R01061, EC 1.2.1.12). Catalysed by glyceraldehyde 3-phosphate dehydrogenase (phosphorylating): gapA (CHELV3228_0161).
Step 6: D-Glyceraldehyde 3-phosphate <=> Glycerone phosphate (R01015, EC 5.3.1.1). Catalysed by triosephosphate isomerase (TIM): tpiA (CHELV3228_0163).
Step 7: Glycerone phosphate + D-Glyceraldehyde 3-phosphate <=> D-Fructose 1,6-bisphosphate. D-Fructose 1,6-bisphosphate <=> Glycerone phosphate + D-Glyceraldehyde 3-phosphate (R01068, EC 4.1.2.13). Catalysed by fructose-bisphosphate aldolase, class II: fbaA (CHELV3228_1579).
Step 8: D-Fructose 1,6-bisphosphate => D-Fructose 6-phosphate. D-Fructose 1,6-bisphosphate + H2O <=> D-Fructose 6-phosphate + Orthophosphate (R00762, EC 3.1.3.11). Catalysed by fructose-1,6-bisphosphatase I: fbp (CHELV3228_0922).

Reaction sequence 2 (genes listed for only part of it)
Step 1: alpha-D-Glucose => alpha-D-Glucose 6-phosphate. Reaction R01786 or R02189 or R09085. No gene is listed for this step.
Step 2: alpha-D-Glucose 6-phosphate <=> D-Fructose 6-phosphate (R13199, EC 5.3.1.9). Catalysed by glucose-6-phosphate isomerase: pgi (CHELV3228_1818).
Step 3: D-Fructose 6-phosphate => D-Fructose 1,6-bisphosphate. Reaction R00756 or R05805. No gene is listed for this step.
Step 4: D-Fructose 1,6-bisphosphate <=> Glycerone phosphate + D-Glyceraldehyde 3-phosphate. Reaction R01068 (fbaA), as in step 7 of reaction sequence 1.
Step 5: Glycerone phosphate <=> D-Glyceraldehyde 3-phosphate. Reaction R01015 (tpiA), as in step 6 of reaction sequence 1.
Step 6: D-Glyceraldehyde 3-phosphate <=> 3-Phospho-D-glyceroyl phosphate. Reaction R01061 (gapA), as in step 5 of reaction sequence 1.
Step 7: 3-Phospho-D-glyceroyl phosphate <=> 3-Phospho-D-glycerate. Reaction R01512 (pgk), as in step 4 of reaction sequence 1.
Step 8: 3-Phospho-D-glycerate <=> 2-Phospho-D-glycerate. Reaction R01518 (pgm), as in step 3 of reaction sequence 1.
Step 9: 2-Phospho-D-glycerate <=> Phosphoenolpyruvate. Reaction R00658 (eno), as in step 2 of reaction sequence 1.
Step 10: Phosphoenolpyruvate => Pyruvate. ATP + Pyruvate <=> ADP + Phosphoenolpyruvate (R00200, EC 2.7.1.40). Catalysed by pyruvate kinase: pykF (CHELV3228_0749).

Further reactions
  Pyruvate <=> Acetyl-CoA. 2 Reduced ferredoxin + Acetyl-CoA + CO2 + 2 H+ <=> 2 Oxidized ferredoxin + Pyruvate + CoA (R01196, EC 1.2.7.1, 1.2.7.11). Catalysed by 2-oxoglutarate/2-oxoacid ferredoxin oxidoreductase subunit alpha: oorA (CHELV3228_0904); 2-oxoglutarate/2-oxoacid ferredoxin oxidoreductase subunit beta: oorB (CHELV3228_0903); pyruvate-ferredoxin/flavodoxin oxidoreductase: por (CHELV3228_1695).
  alpha-D-Glucose 6-phosphate <=> beta-D-Glucose 6-phosphate (R02739, EC 5.3.1.9). Catalysed by glucose-6-phosphate isomerase: pgi.
  alpha-D-Glucose 6-phosphate <=> beta-D-Fructose 6-phosphate (R02740, EC 5.3.1.9). Catalysed by glucose-6-phosphate isomerase: pgi.
  Ethanol <=> Acetaldehyde. Ethanol + NADP+ <=> Acetaldehyde + NADPH + H+ (R00746, EC 1.1.1.2). Catalysed by alcohol dehydrogenase (NADP+): CHELV3228_1703.
  D-Glucose 1-phosphate <=> alpha-D-Glucose 6-phosphate (R00959, EC 5.4.2.2). Catalysed by phosphomannomutase / phosphoglucomutase: CHELV3228_0157.

The pathway described above: Glycolysis / Gluconeogenesis - Campylobacter helveticus
KEGG pathway chv00010
Class: Metabolism > Carbohydrate metabolism

Modules complete in this genome
  Glycolysis, core module involving three-carbon compounds (M00002)
  Gluconeogenesis, oxaloacetate => fructose-6P (M00003)
  Pyruvate oxidation, pyruvate => acetyl-CoA (M00307)
